Phosphatidylglycerol biosynthesis in Paenibacillus tyrphae

Class: Phospholipid metabolism. Proteins placed by automatic annotation (unreviewed entries).

Sub-pathway: phosphatidylglycerol from CDP-diacylglycerol
Step 1 of 2: CDP-diacylglycerol--glycerol-3-phosphate 1-phosphatidyltransferase (EC 2.7.8.5). Genes: ET33_19735 (A0A081P9V3)
  a CDP-1,2-diacyl-sn-glycerol + sn-glycerol 3-phosphate = a 1,2-diacyl-sn-glycero-3-phospho-(1'-sn-glycero-3'-phosphate) + CMP + H(+) [RHEA:12593]

Not placed at a step:
Other members. Genes: ET33_04095 (A0A081P3H3)
